One subsystem of Gut microbiome atlas model msp_1235, a genome-scale metabolic model of unclassified Clostridiales 2 (metagenomic species pangenome msp_1235): 7 reactions.
The model file names no subsystems; reactions are grouped by the subsystem or pathway that their identifiers have in BiGG, VMH, KEGG or MetaCyc, so a group may be only a fragment of its pathway.

- NADPH + O2 + H+ + 4-Hydroxybenzoate => H2O + NADP + Protocatechuate in the cytosol. 4-hydroxybenzoate,NADH:oxygen oxidoreductase (3-hydroxylating) (EC 1.14.13.2, 1.14.13.33), no gene assigned.
- O2 + Protocatechuate => 2 H+ + 3-Carboxy-cis,cis-muconate in the cytosol. Protocatechuate:oxygen 3,4-oxidoreductase (decyclizing) (EC 1.13.11.3), no gene assigned.
- 4-Carboxymuconolactone <=> H+ + 3-Carboxy-cis,cis-muconate in the cytosol. 2-Carboxy-2,5-dihydro-5-oxofuran-2-acetate lyase (decyclizing) (EC 5.5.1.2), no gene assigned.
- H2O + 2-Hydroxymuconic semialdehyde => Formate + H+ + Oxopent-4-enoate in the cytosol. 2-hydroxymuconic semi-aldehyde (EC 3.7.1.9), no gene assigned.
- H+ + 4-Carboxymuconolactone <=> CO2 + 3-oxoadipate-enol-lactone in the cytosol. 4-Carboxymuconolactone carboxy-lyase (EC 4.1.1.44), no gene assigned.
- H2O + 3-oxoadipate-enol-lactone => H+ + 3-Oxoadipate in the cytosol. 4-Carboxymethylbut-3-en-4-olide enol-lactonohydrolase (EC 3.1.1.24), no gene assigned.
- Succinyl-CoA + 3-Oxoadipate <=> Succinate + 3-Oxoadipyl-CoA in the cytosol. Succinyl-CoA:3-oxoadipate CoA-transferase (EC 2.8.3.6), no gene assigned.

Subsystem: Benzoate degradation